Organism: Longimonas halophila. Proteins placed by automatic annotation (unreviewed entries).

Sub-pathway: L-glutamate 5-semialdehyde from L-glutamate
Step 1 of 2: glutamate 5-kinase (EC 2.7.2.11). Genes: proB (CRI93_01925, A0A2H3NR20)
  L-glutamate + ATP = L-glutamyl 5-phosphate + ADP [RHEA:14877]
Step 2 of 2: glutamate-5-semialdehyde dehydrogenase (EC 1.2.1.41). Genes: proA (CRI93_01930, A0A2H3NQJ3)
  L-glutamate 5-semialdehyde + phosphate + NADP(+) = L-glutamyl 5-phosphate + NADPH + H(+) [RHEA:19541]

Sub-pathway: L-proline from L-glutamate 5-semialdehyde
Step 1 of 1: pyrroline-5-carboxylate reductase (EC 1.5.1.2). Genes: proC (CRI93_02460, A0A2H3NQQ7)
  L-proline + NAD(+) = (S)-1-pyrroline-5-carboxylate + NADH + 2 H(+) [RHEA:14105]
  L-proline + NADP(+) = (S)-1-pyrroline-5-carboxylate + NADPH + 2 H(+) [RHEA:14109]

Pathway: L-proline biosynthesis (amino-acid biosynthesis) in Longimonas halophila.
